Organism: Helianthus annuus
Source: MapMan bin assignment (PLAZA 5.0)

Genes assigned to this bin (13):
HanXRQChr03g0093491 HanXRQChr04g0121641 HanXRQChr05g0155501 HanXRQChr06g0165781 HanXRQChr07g0187031 HanXRQChr07g0202281 HanXRQChr10g0290021 HanXRQChr10g0298601 HanXRQChr13g0416491 HanXRQChr16g0523071 HanXRQChr17g0533351 HanXRQChr17g0535481 HanXRQChr17g0561531

MapMan bin: RNA biosynthesis > transcriptional regulation > transcription factor (LIM)
Identifier: 15.5.39
Parent bin: RNA biosynthesis > transcriptional regulation
